Organism: Mesorhizobium sanjuanii. Proteins placed by automatic annotation (unreviewed entries).

Sub-pathway: AMP from IMP
Step 1 of 2: adenylosuccinate synthase (EC 6.3.4.4). Genes: purA (CN311_10530, A0A2A6FHB4)
  IMP + L-aspartate + GTP = N(6)-(1,2-dicarboxyethyl)-AMP + GDP + phosphate + 2 H(+) [RHEA:15753]
Step 2 of 2: adenylosuccinate lyase (EC 4.3.2.2). Genes: CN311_18625 (A0A2A6FCW3)
  (2S)-2-[5-amino-1-(5-phospho-beta-D-ribosyl)imidazole-4-carboxamido]succinate = 5-amino-1-(5-phospho-beta-D-ribosyl)imidazole-4-carboxamide + fumarate [RHEA:23920]
  N(6)-(1,2-dicarboxyethyl)-AMP = fumarate + AMP [RHEA:16853]

Pathway: AMP biosynthesis via de novo pathway (purine metabolism) in Mesorhizobium sanjuanii.
